Organism: Rattus norvegicus (translated from human by orthology)
Modification: phosphorylation

Substrates and sites (the sources may list a subunit or partner of the modifying enzyme):
1. Map2k4: Thr259 [HPRD, KEA, PhosphoNetworks, PhosphoSite, SIGNOR, phosphoELM; PMID 11053428, 15911620, 16000309, 9162092, 10727406]
2. [this protein]: Thr278 [HPRD, KEA, PhosphoSite, RLIMS-P, SIGNOR, phosphoELM; PMID 11053428, 27213454]; Ser282 [HPRD, KEA, PhosphoSite, SIGNOR, phosphoELM; PMID 11053428]
3. Pak1: Ser203 [PhosphoSite, REACH, SIGNOR, Sparser; PMID 30664689]
4. Prkaa1: Thr183 [PhosphoSite]
5. XP+239239: Ser290 [HPRD, PhosphoSite, phosphoELM]

Enzyme: Map3k11
Protein name: Mitogen-activated protein kinase kinase kinase 11